# Non-homologous end-joining - Dyadobacter chenhuakuii
KEGG pathway dyc03450
Organism: Dyadobacter chenhuakuii (Prokaryotes > Bacteria > Bacteroidota > Dyadobacter)
Projected from a reference pathway through KEGG orthologs, so not all of it need apply to this organism.
Class: Genetic Information Processing > Replication and repair

[Genes]
* NFI80_21970: Ku protein [K10979]
* ligD (NFI80_06055): DNA ligase D [K01971; EC 6.5.1.1]
* ligD (NFI80_21965): non-homologous end-joining DNA ligase [K01971; EC 6.5.1.1]
